Organism: Achromobacter insuavis. Proteins placed by automatic annotation (unreviewed entries).

Sub-pathway: L-ornithine and urea from L-arginine
Step 1 of 1: arginase (EC 3.5.3.1). Genes: rocF (LMG26845_03529, A0A6J5AFR9)
  L-arginine + H2O = urea + L-ornithine [RHEA:20569]

Pathway: urea cycle (nitrogen metabolism) in Achromobacter insuavis.
